Organism: Mycobacterium avium subsp. hominissuis. Proteins placed by automatic annotation (unreviewed entries).

Member: purine-nucleoside phosphorylase (EC 2.4.2.1). Genes: DFS55_05045 (A0A3B6X4Y0)
  a purine 2'-deoxy-D-ribonucleoside + phosphate = a purine nucleobase + 2-deoxy-alpha-D-ribose 1-phosphate [RHEA:36431]

Pathway: purine nucleoside salvage (purine metabolism) in Mycobacterium avium subsp. hominissuis.
